GMP biosynthesis via salvage pathway in Bombilactobacillus mellifer

Class: Purine metabolism. Proteins placed by automatic annotation (unreviewed entries).

Sub-pathway: GMP from guanine
Step 1 of 1: hypoxanthine phosphoribosyltransferase (EC 2.4.2.8). Genes: hpt (JG30_13660, A0A0F4LQU4)
  IMP + diphosphate = hypoxanthine + 5-phospho-alpha-D-ribose 1-diphosphate [RHEA:17973]
  GMP + diphosphate = guanine + 5-phospho-alpha-D-ribose 1-diphosphate [RHEA:25424]
